# DUS3L
Organism: Homo sapiens

Predicted complexes listed under this subunit:
- COL10A1, C1QL4, DUS3L, TMA7 [hu.MAP2]
- SNAPC4, ZNF318, NCAPH2, DUS3L, SAMD11, CEP164 [hu.MAP3]
- C1QL1, LAG3, ADIPOQ, OLFML2A, C1QL4, DUS3L, C1QTNF4 [hu.MAP3]